Pathway: D-Amino acid metabolism - Silvanigrella aquatica
KEGG pathway saqi00470
Organism: Silvanigrella aquatica (Prokaryotes > Bacteria > Bdellovibrionota > Silvanigrella)
Genes are placed on KEGG's reference pathway by orthology. The organism may not use every step.
Class: Metabolism > Metabolism of other amino acids

Reactions
L-Alanine <=> D-Alanine (R00401, EC 5.1.1.1). Catalysed by alanine racemase: AXG55_03940.
D-Alanine => D-Alanyl-D-alanine. ATP + 2 D-Alanine <=> ADP + Orthophosphate + D-Alanyl-D-alanine (R01150, EC 6.3.2.4). Catalysed by D-alanine-D-alanine ligase: AXG55_06135, AXG55_07435.
D-Glutamine => D-Glutamate. D-Glutamine + H2O <=> D-Glutamate + Ammonia (R01579, EC 3.5.1.2). Catalysed by glutaminase: AXG55_07675; phosphoribosylformylglycinamidine synthase subunit PurQ / glutaminase: AXG55_05550.
D-Glutamate => UDP-N-acetylmuramoyl-L-alanyl-D-glutamate. ATP + UDP-N-acetylmuramoyl-L-alanine + D-Glutamate <=> ADP + Orthophosphate + UDP-N-acetylmuramoyl-L-alanyl-D-glutamate (R02783, EC 6.3.2.9). Catalysed by UDP-N-acetylmuramoylalanine--D-glutamate ligase: AXG55_00330.
N-Acetyl-D-glutamate <=> N-Acetyl-L-glutamate (R13097, EC 5.1.1.25). Catalysed by L-Ala-D/L-Glu epimerase / N-acetyl-D-glutamate racemase: AXG55_08855.
L-Glutamate <=> D-Glutamate (R00260, EC 5.1.1.3). Catalysed by glutamate racemase: AXG55_09970.
LL-2,6-Diaminoheptanedioate <=> meso-2,6-Diaminoheptanedioate (R02735, EC 5.1.1.7). Catalysed by diaminopimelate epimerase: AXG55_08355.
meso-2,6-Diaminoheptanedioate => L-Lysine. meso-2,6-Diaminoheptanedioate <=> L-Lysine + CO2 (R00451, EC 4.1.1.20). Catalysed by diaminopimelate decarboxylase: AXG55_06700.
